Nucleotide metabolism > pyrimidines > catabolism > dihydropyrimidine dehydrogenase (PYD1)
Zea mays, MapMan bin assignment (PLAZA 5.0)

Identifier: 6.2.4.3
Parent bin: Nucleotide metabolism > pyrimidines > catabolism

Genes assigned to this bin (1):
- LOC100274265 (uncharacterized LOC100274265)
